One subsystem of EMBL GEMs Clostridium tetanomorphum DSM 665, a genome-scale metabolic model of Clostridium tetanomorphum DSM 665: 18 reactions and 25 genes.
The model file names no subsystems; reactions are grouped by the subsystem or pathway that their identifiers have in BiGG, VMH, KEGG or MetaCyc, so a group may be only a fragment of its pathway.

reaction | equation | compartment | EC | gene rule | PMID
Alcohol dehydrogenase (ethanol, NADP) | Ethanol + Nicotinamide adenine dinucleotide phosphate <-> Acetaldehyde + H+ + Nicotinamide adenine dinucleotide phosphate - reduced | cytosol | 1.1.1.1, 1.1.1.184, 1.1.1.2 | WP_035148632.1 | -
Enolase | D-Glycerate 2-phosphate <-> H2O + Phosphoenolpyruvate | cytosol | 4.2.1.11 | WP_035150815.1 | -
Pyruvate kinase | ADP + H+ + Phosphoenolpyruvate -> ATP + Pyruvate | cytosol | 2.7.1.40 | WP_035145334.1 or WP_035146356.1 | -
L-lactate dehydrogenase | L-Lactate + Nicotinamide adenine dinucleotide <-> H+ + Nicotinamide adenine dinucleotide - reduced + Pyruvate | cytosol | 1.1.1.27 | WP_035152486.1 | -
Phosphoenolpyruvate synthase | ATP + H2O + Pyruvate -> AMP + 2 H+ + Phosphoenolpyruvate + Phosphate | cytosol | 2.7.9.2 | WP_035150802.1 | -
Phosphoglycerate mutase | D-Glycerate 2-phosphate <-> 3-Phospho-D-glycerate | cytosol | 5.4.2.12 | WP_035147114.1 or WP_035147359.1 or WP_035150816.1 | -
Phosphoglycerate kinase | 3-Phospho-D-glycerate + ATP <-> 3-Phospho-D-glyceroyl phosphate + ADP | cytosol | 2.7.2.3 | WP_035150820.1 | -
Glyceraldehyde-3-phosphate dehydrogenase | Glyceraldehyde 3-phosphate + Nicotinamide adenine dinucleotide + Phosphate <-> 3-Phospho-D-glyceroyl phosphate + H+ + Nicotinamide adenine dinucleotide - reduced | cytosol | 1.2.1.59 | WP_035150823.1 | -
Fructose-bisphosphate aldolase | D-Fructose 1,6-bisphosphate <-> Dihydroxyacetone phosphate + Glyceraldehyde 3-phosphate | cytosol | 4.1.2.13 | WP_035147853.1 or WP_035150941.1 | -
Triose-phosphate isomerase | Dihydroxyacetone phosphate <-> Glyceraldehyde 3-phosphate | cytosol | 5.3.1.1 | WP_035150818.1 | -
Fructose-bisphosphatase | D-Fructose 1,6-bisphosphate + H2O -> D-Fructose 6-phosphate + Phosphate | cytosol | 3.1.3.11 | WP_035147659.1 or WP_035149155.1 | -
Phosphofructokinase | ATP + D-Fructose 6-phosphate -> ADP + D-Fructose 1,6-bisphosphate + H+ | cytosol | 2.7.1.11 | WP_035145335.1 | -
Glucose-6-phosphate isomerase | D-Glucose 6-phosphate <-> D-Fructose 6-phosphate | cytosol | 5.3.1.9 | WP_035145832.1 | -
Glucose-6-phosphate phosphatase | D-Glucose 6-phosphate + H2O -> D-Glucose + Phosphate | cytosol | 3.1.3.9 | WP_035148370.1 | -
Hexokinase (D-glucose:ATP) | ATP + D-Glucose -> ADP + D-Glucose 6-phosphate + H+ | cytosol | 2.7.1.2 | WP_035151435.1 | -
Glycogen phosphorylase | Glycogen + Phosphate -> D-Glucose 1-phosphate | cytosol | - | WP_035152439.1 | -
Glucose-1-phosphate adenylyltransferase | ATP + D-Glucose 1-phosphate + H+ -> ADPglucose + Diphosphate | cytosol | 2.7.7.27 | WP_035144385.1 or WP_035144386.1 | -
Glycogen synthase (ADPGlc) | ADPglucose -> ADP + Glycogen + H+ | cytosol | 2.4.1.21 | WP_035144387.1 or WP_035145770.1 | -

Subsystem: Glycolysis / Gluconeogenesis